Prostate cancer - Neophocaena asiaeorientalis asiaeorientalis (Yangtze finless porpoise)
KEGG pathway nasi05215
Organism: Neophocaena asiaeorientalis asiaeorientalis (Yangtze finless porpoise) (Eukaryotes > Animals > Mammals > Artiodactyla)
The steps and any description are KEGG's general ones. This genome's genes are matched to them by orthology.
Class: Human Diseases > Cancer: specific types

Prostate cancer constitutes a major health problem in Western countries. It is the most frequently diagnosed cancer among men and the second leading cause of male cancer deaths. The identification of key molecular alterations in prostate-cancer cells implicates carcinogen defenses (GSTP1), growth-factor-signaling pathways (NKX3.1, PTEN, and p27), and androgens (AR) as critical determinants of the phenotype of prostate-cancer cells. Glutathione S-transferases (GSTP1) are detoxifying enzymes. Cells of prostatic intraepithelial neoplasia, devoid of GSTP1, undergo genomic damage mediated by carcinogens. NKX3.1, PTEN, and p27 regulate the growth and survival of prostate cells in the normal prostate. Inadequate levels of PTEN and NKX3.1 lead to a reduction in p27 levels and to increased proliferation and decreased apoptosis. Androgen receptor (AR) is a transcription factor that is normally activated by its androgen ligand. During androgen withdrawal therapy, the AR signal transduction pathway also could be activated by amplification of the AR gene, by AR gene mutations, or by altered activity of AR coactivators. Through these mechanisms, tumor cells lead to the emergence of androgen-independent prostate cancer.

## Interactions and regulation (reference wiring, genes placed by orthology)
- 112402342 [GSTP]/112402344 [GSTP] has lost its interaction with 2-Amino-1-methyl-6-phenylimidazo[4,5-b]pyridine.
- CDKN1B has lost its interaction with the complex of CDK2 + CCNE1/CCNE2.
- The complex of CDK2 + CCNE1/CCNE2 phosphorylates RB1.
- PTEN has lost its interaction with Phosphatidylinositol-3,4,5-trisphosphate.
- NKX3-1 has lost its interaction with AKT3/AKT1/AKT2.
- AKT3/AKT1/AKT2 activates MDM2, CHUK/IKBKB/IKBKG and MTOR by phosphorylation.
- AKT3/AKT1/AKT2 inhibits CASP9, BAD, FOXO1, CDKN1A, CDKN1B and GSK3B by phosphorylation.
- CHUK/IKBKB/IKBKG phosphorylates NFKBIA.
- MDM2 inhibits TP53.
- GSK3B inhibits ATF4 group (ATF4, CREB1, CREB5, CREB3L2, CREB3L3, CREB3L4, CREB3L1, CREB3) and CTNNB1 by phosphorylation.
- ATF4 group inhibits EP300/CREBBP.
- EP300/CREBBP has lost its interaction with TP53.
- CTNNB1 inhibits EP300/CREBBP.
- CTNNB1 activates TCF7 group (TCF7, TCF7L1, TCF7L2, LEF1).
- TCF7 group induces expression of CCND1.
- E2F1/E2F2/E2F3 dissociates from RB1.
- EGF group (EGF, PDGFA, PDGFB, INS, PDGFC, PDGFD, IGF1, TGFA) activates EGFR group (EGFR, FGFR1, PDGFRA, ERBB2, INSRR, IGF1R, PDGFRB, FGFR2).
- EGFR group activates PIK3CD group (PIK3CD, PIK3CB, PIK3CA, PIK3R3, PIK3R1, PIK3R2) and GRB2.
- PIK3CD group activates PDPK1 and AKT3/AKT1/AKT2 via Phosphatidylinositol-3,4,5-trisphosphate.
- PDPK1 activates AKT3/AKT1/AKT2 by phosphorylation.
- GRB2 activates SOS2/SOS1.
- SOS2/SOS1 activates HRAS/KRAS/NRAS.
- HRAS/KRAS/NRAS activates BRAF/RAF1/ARAF.
- BRAF/RAF1/ARAF activates MAP2K1/MAP2K2 by phosphorylation.
- MAP2K1/MAP2K2 activates MAPK3/MAPK1 by phosphorylation.
- MAPK3/MAPK1 acts indirectly on AR.
- NFKB1/RELA dissociates from NFKBIA.
- NFKB1/RELA induces expression of BCL2.
- Dihydrotestosterone activates the complex of AR + HSP90AA1/HSP90AB1/HSP90B1.
- The complex of AR + HSP90AA1/HSP90AB1/HSP90B1 activates AR.
- Testosterone activates the complex of AR + HSP90AA1/HSP90AB1/HSP90B1.
- Progesterone/Flutamide/Estradiol-17beta activates the complex of AR + HSP90AA1/HSP90AB1/HSP90B1.

## Genes
- PIK3CD (112402798): phosphatidylinositol 4,5-bisphosphate 3-kinase catalytic subunit delta isoform isoform X1 [K00922; EC 2.7.1.153]
- PIK3CB (112403325): phosphatidylinositol 4,5-bisphosphate 3-kinase catalytic subunit beta isoform [K00922; EC 2.7.1.153]
- PIK3CA (112406349): LOW QUALITY PROTEIN: phosphatidylinositol 4,5-bisphosphate 3-kinase catalytic subunit alpha isoform [K00922; EC 2.7.1.153]
- PTEN (112399575): phosphatidylinositol 3,4,5-trisphosphate 3-phosphatase and dual-specificity protein phosphatase PTEN [K01110; EC 3.1.3.16, 3.1.3.48, 3.1.3.67]
- PLAT (112413165): tissue plasminogen activator [K01343; EC 3.4.21.68]
- PLAU (112397007): urokinase plasminogen activator [K01348; EC 3.4.21.73]
- 112394563: matrix metalloproteinase-3 (stromelysin 1, progelatinase) [K01394; EC 3.4.24.17]
- MMP9 (112400878): matrix metalloproteinase-9 [K01403; EC 3.4.24.35]
- CTNNB1 (112405503): catenin beta-1 [K02105]
- BAD (112402326): bcl2-associated agonist of cell death [K02158]
- BCL2 (112406137): apoptosis regulator Bcl-2 isoform X1 [K02161]
- CDK2 (112394072): cyclin-dependent kinase 2 isoform X1 [K02206; EC 2.7.11.22]
- NFKB1 (112393728): nuclear factor NF-kappa-B p105 subunit isoform X1 [K02580]
- TCF7 (112399678): transcription factor 7 isoform X1 [K02620]
- PIK3R3 (112400438): phosphatidylinositol 3-kinase regulatory subunit gamma [K02649]
- PIK3R1 (112404930): phosphatidylinositol 3-kinase regulatory subunit alpha isoform X1 [K02649]
- PIK3R2 (112414874): phosphatidylinositol 3-kinase regulatory subunit beta [K02649]
- HRAS (112402519): GTPase HRas isoform X1 [K02833]
- GSK3B (112415982): glycogen synthase kinase-3 beta isoform X1 [K03083; EC 2.7.11.26]
- SOS2 (112391586): son of sevenless homolog 2 isoform X1 [K03099]
- SOS1 (112405189): son of sevenless homolog 1 isoform X1 [K03099]
- HSP90AA1 (112409314): heat shock protein HSP 90-alpha [K04079]
- HSP90AB1 (112413951): heat shock protein HSP 90-beta [K04079]
- EGF (112397683): pro-epidermal growth factor isoform X1 [K04357]
- PDGFA (112412068): platelet-derived growth factor subunit A isoform X1 [K04359]
- EGFR (112412693): epidermal growth factor receptor isoform X1 [K04361; EC 2.7.10.1]
- FGFR1 (112413123): fibroblast growth factor receptor 1 [K04362; EC 2.7.10.1]
- PDGFRA (112400744): platelet-derived growth factor receptor alpha [K04363; EC 2.7.10.1]
- GRB2 (112410317): growth factor receptor-bound protein 2 [K04364]
- BRAF (112398096): serine/threonine-protein kinase B-raf isoform X1 [K04365; EC 2.7.11.1]
- RAF1 (112407243): RAF proto-oncogene serine/threonine-protein kinase isoform X1 [K04366; EC 2.7.11.1]
- MAP2K1 (112393112): dual specificity mitogen-activated protein kinase kinase 1 [K04368; EC 2.7.12.2]
- MAP2K2 (112400165): dual specificity mitogen-activated protein kinase kinase 2 [K04369; EC 2.7.12.2]
- MAPK3 (112399342): mitogen-activated protein kinase 3 [K04371; EC 2.7.11.24]
- MAPK1 (112412232): mitogen-activated protein kinase 1 [K04371; EC 2.7.11.24]
- ATF4 (112394733): cyclic AMP-dependent transcription factor ATF-4 [K04374]
- IL1R2 (112399068): interleukin-1 receptor type 2 isoform X1 [K04387]
- CASP9 (112402819): caspase-9 [K04399; EC 3.4.22.62]
- TP53 (112401891): cellular tumor antigen p53 [K04451]
- AKT3 (112405757): RAC-gamma serine/threonine-protein kinase isoform X1 [K04456; EC 2.7.11.1]
- AKT1 (112408453): RAC-alpha serine/threonine-protein kinase [K04456; EC 2.7.11.1]
- AKT2 (112415459): RAC-beta serine/threonine-protein kinase [K04456; EC 2.7.11.1]
- CHUK (112392983): inhibitor of nuclear factor kappa-B kinase subunit alpha isoform X1 [K04467; EC 2.7.11.10]
- TCF7L1 (112399043): transcription factor 7-like 1 isoform X1 [K04490]
- TCF7L2 (112406953): transcription factor 7-like 2 isoform X1 [K04491]
- LEF1 (112397669): lymphoid enhancer-binding factor 1 isoform X1 [K04492]
- EP300 (112394621): histone acetyltransferase p300 [K04498; EC 2.3.1.48]
- CREBBP (112409521): CREB-binding protein [K04498; EC 2.3.1.48]
- CCND1 (112402178): G1/S-specific cyclin-D1 [K04503]
- INS (112402369): insulin [K04526]
- GRM1 (112401627): metabotropic glutamate receptor 1 isoform X1 [K04603]
- GRM5 (112410930): LOW QUALITY PROTEIN: metabotropic glutamate receptor 5 [K04604]
- NFKBIA (112411167): NF-kappa-B inhibitor alpha [K04734]
- RELA (112402272): transcription factor p65 [K04735]
- ERBB2 (112398419): receptor tyrosine-protein kinase erbB-2 [K05083; EC 2.7.10.1]
- INSRR (112401696): insulin receptor-related protein [K05086; EC 2.7.10.1]
- IGF1R (112390977): insulin-like growth factor 1 receptor isoform X1 [K05087; EC 2.7.10.1]
- PDGFRB (112391109): platelet-derived growth factor receptor beta isoform X1 [K05089; EC 2.7.10.1]
- FGFR2 (112406930): fibroblast growth factor receptor 2 isoform X1 [K05093; EC 2.7.10.1]
- PDGFC (112400383): platelet-derived growth factor C isoform X1 [K05450]
- PDGFD (112415757): platelet-derived growth factor D isoform X1 [K05450]
- IGF1 (112391070): insulin-like growth factor I isoform X1 [K05459]
- CREB1 (112395221): cyclic AMP-responsive element-binding protein 1 isoform X1 [K05870]
- PDPK1 (112409350): 3-phosphoinositide-dependent protein kinase 1 isoform X1 [K06276; EC 2.7.11.1]
- RB1 (112406557): retinoblastoma-associated protein [K06618]
- E2F3 (112396632): transcription factor E2F3 [K06620]
- CDKN1B (112391736): cyclin-dependent kinase inhibitor 1B [K06624]
- CDKN1A (112414074): cyclin-dependent kinase inhibitor 1 [K06625]
- CCNE1 (112392336): G1/S-specific cyclin-E1 [K06626]
- CCNE2 (112407307): G1/S-specific cyclin-E2 [K06626]
- MDM2 (112394100): E3 ubiquitin-protein ligase Mdm2 isoform X1 [K06643; EC 2.3.2.27]
- FOXO1 (112406687): forkhead box protein O1 [K07201]
- MTOR (112402675): serine/threonine-protein kinase mTOR isoform X1 [K07203; EC 2.7.11.1]
- IKBKB (112413114): inhibitor of nuclear factor kappa-B kinase subunit beta isoform X1 [K07209; EC 2.7.11.10]
- IKBKG (112400454): NF-kappa-B essential modulator isoform X1 [K07210]
- KRAS (112391643): GTPase KRas isoform X1 [K07827]
- NRAS (112413065): GTPase NRas [K07828]
- AR (112404050): androgen receptor isoform X1 [K08557]
- TGFA (112407200): protransforming growth factor alpha isoform X1 [K08774]
- ARAF (112402589): serine/threonine-protein kinase A-Raf isoform X1 [K08845; EC 2.7.11.1]
- CREB5 (112406282): cyclic AMP-responsive element-binding protein 5 [K09047]
- CREB3L2 (112397455): cyclic AMP-responsive element-binding protein 3-like protein 2 [K09048]
- CREB3L3 (112400124): cyclic AMP-responsive element-binding protein 3-like protein 3 [K09048]
- CREB3L4 (112401787): cyclic AMP-responsive element-binding protein 3-like protein 4 isoform X1 [K09048]
- CREB3L1 (112402296): cyclic AMP-responsive element-binding protein 3-like protein 1 [K09048]
- CREB3 (112411704): cyclic AMP-responsive element-binding protein 3 [K09048]
- ZEB1 (112402915): LOW QUALITY PROTEIN: zinc finger E-box-binding homeobox 1 [K09299]
- NKX3-1 (112401453): homeobox protein Nkx-3.1 [K09348]
- E2F2 (112414298): transcription factor E2F2 isoform X1 [K09389]
- ERG (112408588): transcriptional regulator ERG isoform X1 [K09435]
- HSP90B1 (112391039): endoplasmin [K09487]
- TMPRSS2 (112408620): transmembrane protease serine 2 [K09633; EC 3.4.21.122]
- SRD5A2 (112401350): 3-oxo-5-alpha-steroid 4-dehydrogenase 2 [K12344; EC 1.3.1.22]
- 112390749: folate receptor alpha-like [K13649]
- FOLR2 (112390774): folate receptor beta [K13649]
- 112390775: folate receptor alpha-like [K13649]
- FOLH1 (112397891): glutamate carboxypeptidase II (folate hydrolase 1) [K14592; EC 3.4.17.21]
- SLC19A1 (112408552): solute carrier family 19 (folate transporter), member 1 [K14609]
- SLC46A1 (112394470): MFS transporter, PCFT/HCP family, solute carrier family 46 (folate transporter), member 1 [K14613]
- ETV5 (112415718): ETS translocation variant 5 [K15593]
- SPINT1 (112391242): Kunitz-type protease inhibitor 1 [K15619]
- PDGFB (112410849): platelet-derived growth factor subunit B [K17386]
- E2F1 (112398484): transcription factor E2F1 [K17454]
- 112402342: glutathione S-transferase P [K23790; EC 2.5.1.18]
- 112402344: glutathione S-transferase P [K23790; EC 2.5.1.18]
